Organism: Frieseomelitta varia. Proteins placed by automatic annotation (unreviewed entries).

Sub-pathway: L-serine from 3-phospho-D-glycerate
Step 1 of 3: phosphoglycerate dehydrogenase (EC 1.1.1.95). Genes: E2986_04172 (A0A833S0L1)
  (2R)-3-phosphoglycerate + NAD(+) = 3-phosphooxypyruvate + NADH + H(+) [RHEA:12641]
Step 2 of 3: phosphoserine transaminase (EC 2.6.1.52). Genes: E2986_10309 (A0A833RMW9)
  O-phospho-L-serine + 2-oxoglutarate = 3-phosphooxypyruvate + L-glutamate [RHEA:14329]
  4-(phosphooxy)-L-threonine + 2-oxoglutarate = (R)-3-hydroxy-2-oxo-4-phosphooxybutanoate + L-glutamate [RHEA:16573]

Not placed at a step:
Other members. Genes: E2986_03123 (A0A833VN32)

Pathway: L-serine biosynthesis (amino-acid biosynthesis) in Frieseomelitta varia.
